Gut microbiome atlas model msp_1929: Terpenoid backbone biosynthesis
Organism: unclassified ML615J-28 Tenericutes (metagenomic species pangenome msp_1929)
15 reactions.
The model file names no subsystems; reactions are grouped by the subsystem or pathway that their identifiers have in BiGG, VMH, KEGG or MetaCyc, so a group may be only a fragment of its pathway.

- 2 NAD + CoA + Mevalonic acid <=> 2 NADH + 2 H+ + HMG-CoA in the cytosol. (R)-Mevalonate:NAD+ oxidoreductase (CoA-acetylating) (EC 1.1.1.88), no gene assigned.
- ATP + 5-phosphomevalonate <=> ADP + 5-diphosphomevalonate in the cytosol. ATP:(R)-5-phosphomevalonate phosphotransferase (EC 2.7.4.2), no gene assigned.
- ATP + 5-diphosphomevalonate => ADP + Phosphate + CO2 + Isopentenyldiphosphate in the cytosol. ATP:(R)-5-diphosphomevalonate carboxy-lyase (dehydrating) (EC 4.1.1.33), no gene assigned.
- Isopentenyldiphosphate <=> DMAPP in the cytosol. Isopentenyl-diphosphate delta3-delta2-isomerase (EC 5.3.3.2), no gene assigned.
- Isopentenyldiphosphate + DMAPP => PPi + Geranyldiphosphate in the cytosol. Dimethylallyl-diphosphate:isopentenyl-diphosphate (EC 2.5.1.1, 2.5.1.10, 2.5.1.29), no gene assigned.
- Isopentenyldiphosphate + Geranyldiphosphate => PPi + Farnesyldiphosphate in the cytosol. Geranyl-diphosphate:isopentenyl-diphosphate geranyltrans-transferase (EC 2.5.1.1, 2.5.1.10, 2.5.1.29), no gene assigned.
- Isopentenyldiphosphate + Farnesyldiphosphate => PPi + Geranylgeranyl diphosphate in the cytosol. trans,trans-Farnesyl-diphosphate:isopentenyl-diphosphate (EC 2.5.1.29), no gene assigned.
- 7 Isopentenyldiphosphate + Farnesyldiphosphate => 7 PPi + all trans Decaprenyl diphosphate in the cytosol. decaprenyl synthase (EC 2.5.1.91), no gene assigned.
- 7 Isopentenyldiphosphate + trans,trans,cis-Geranylgeranyl diphosphate => 7 PPi + Bactoprenyl diphosphate in the cytosol. di-trans,poly-cis-Decaprenyl-diphosphate:isopentenyl-diphosphate (EC 2.5.1.31), no gene assigned.
- ATP + 4--cytidine5-diphospho-2-C-methyl-D-erythritol <=> ADP + 2-phospho-4--cytidine5-diphospho-2-C-methyl-D-erythritol in the cytosol. ATP: 4-(Cytidine 5'-diphospho)-2-C-methyl-D-erythritol (EC 2.7.1.148), no gene assigned.
- CMP + 2-C-methyl-D-erythritol2-4-cyclodiphosphate => 2-phospho-4--cytidine5-diphospho-2-C-methyl-D-erythritol in the cytosol. 2-Phospho-4-(cytidine 5'-diphospho)-2-C-methyl-D-erythritol (EC 4.6.1.12), no gene assigned.
- NADP + 2-C-methyl-D-erythritol4-phosphate <=> NADPH + H+ + 1-deoxy-D-xylulose5-phosphate in the cytosol. 1-Deoxy-D-xylulose-5-phosphate isomeroreductase (EC 1.1.1.267), no gene assigned.
- 2-C-methyl-D-erythritol2-4-cyclodiphosphate + 2 Reducedferredoxin <=> H2O + 1-Hydroxy-2-methyl-2-butenyl 4-diphosphate + 2 Oxidizedferredoxin in the cytosol. (E)-4-hydroxy-3-methylbut-2-en-1-yl-diphosphate:oxidized ferredoxinoxidoreductase (hydrating) (EC 1.17.7.1), no gene assigned.
- NADPH + H+ + 1-Hydroxy-2-methyl-2-butenyl 4-diphosphate => H2O + NADP + Isopentenyldiphosphate in the cytosol. isopentenyl-diphosphate:NAD(P)+ oxidoreductase (EC 1.17.1.2), no gene assigned.
- NADH + H+ + 1-Hydroxy-2-methyl-2-butenyl 4-diphosphate => H2O + NAD + DMAPP in the cytosol. 1-hydroxy-2-methyl-2-(E)-butenyl 4-diphosphate reductase (dmpp) (EC 1.17.1.2), no gene assigned.